Aromatic Compounds Degradation, B Ketoadipate pathway in Shewanella amazonensis SB2B
Subsystem of EMBL GEMs Shewanella amazonensis SB2B, a genome-scale metabolic model of Shewanella amazonensis SB2B. It holds 4 reactions and 2 genes.
The model file names no subsystems; reactions are grouped by the subsystem or pathway that their identifiers have in BiGG, VMH, KEGG or MetaCyc, so a group may be only a fragment of its pathway.

reaction | equation | compartment | EC | gene rule | PMID
PCADYOX: Protocatechuate 3 4 dioxygenase | O2 + 3,4-Dihydroxybenzoate → 2 H+ + Cis,cis-Butadiene-1,2,4-tricarboxylate | cytosol | 1.13.11.3 | - | -
MUCCY_kt: MUCCY kt | H+ + Cis,cis-Butadiene-1,2,4-tricarboxylate → 4-Carboxymuconolactone | cytosol | 5.5.1.2 | - | -
4CMLCL_kt: 4CMLCL kt | H+ + 4-Carboxymuconolactone → CO2 + 5-Oxo-4,5-dihydrofuran-2-acetate | cytosol | 4.1.1.44 | WP_011760815.1 | -
OXOAEL: 3-oxoadipate enol-lactone hydrolase | H2O + 5-Oxo-4,5-dihydrofuran-2-acetate → H+ + 3-Oxoadipate | cytosol | 3.1.1.24 | WP_011759759.1 | -

Genes: WP_011760815.1, WP_011759759.1